Tetrahydrofolate biosynthesis in Ramlibacter montanisoli

Class: Cofactor biosynthesis. Proteins placed by automatic annotation (unreviewed entries).

Sub-pathway: 7,8-dihydrofolate from 2-amino-4-hydroxy-6-hydroxymethyl-7,8-dihydropteridine diphosphate and 4-aminobenzoate
Step 1 of 2: dihydropteroate synthase (EC 2.5.1.15). Genes: folP (HK415_08990, A0A849KE73)
  (7,8-dihydropterin-6-yl)methyl diphosphate + 4-aminobenzoate = 7,8-dihydropteroate + diphosphate [RHEA:19949]

Sub-pathway: 5,6,7,8-tetrahydrofolate from 7,8-dihydrofolate
Step 1 of 1: dihydrofolate reductase (EC 1.5.1.3). Genes: HK415_11450 (A0A849KFC2)
  (6S)-5,6,7,8-tetrahydrofolate + NADP(+) = 7,8-dihydrofolate + NADPH + H(+) [RHEA:15009]
